# Polycomb repressive complex - Macaca mulatta (rhesus monkey)
KEGG pathway mcc03083
Organism: Macaca mulatta (rhesus monkey) (Eukaryotes > Animals > Mammals > Primates)
Projected from a reference pathway through KEGG orthologs, so not all of it need apply to this organism.
Class: Genetic Information Processing > Chromosome

## Genes
SKP1 (100423634): S-phase kinase-associated protein 1 [K03094]
CSNK2B (715807): casein kinase II subunit beta [K03115]
MAX (708228): protein max [K04453]
CREBBP (704331): CREB-binding protein [K04498; EC 2.3.1.48]
EP300 (706258): histone acetyltransferase p300 [K04498; EC 2.3.1.48]
TFDP1 (715345): transcription factor Dp-1 isoform X1 [K04683]
HDAC2 (694662): histone deacetylase 2 [K06067; EC 3.5.1.98]
HDAC1 (708441): histone deacetylase 1 isoform X1 [K06067; EC 3.5.1.98]
UBE2D2 (694667): ubiquitin-conjugating enzyme E2 D2 isoform X1 [K06689; EC 2.3.2.23]
UBE2D1 (701491): ubiquitin-conjugating enzyme E2 D1 [K06689; EC 2.3.2.23]
UBE2D4 (707831): ubiquitin-conjugating enzyme E2 D4 isoform X3 [K06689; EC 2.3.2.23]
UBE2D3 (710772): ubiquitin-conjugating enzyme E2 D3 [K06689; EC 2.3.2.23]
BAP1 (697221): ubiquitin carboxyl-terminal hydrolase BAP1 [K08588; EC 3.4.19.12]
YY2 (696656): transcription factor YY2 [K09201]
YY1 (717370): transcriptional repressor protein YY1 [K09201]
E2F6 (697311): transcription factor E2F6 [K09390]
FOXK1 (106997337): forkhead box protein K1 [K09404]
FOXK2 (719599): forkhead box protein K2 isoform X1 [K09404]
OGT (698268): UDP-N-acetylglucosamine--peptide N-acetylglucosaminyltransferase 110 kDa subunit isoform X1 [K09667; EC 2.4.1.255]
KDM2B (699938): lysine-specific demethylase 2B isoform X1 [K10276; EC 1.14.11.27]
KDM2A (712907): lysine-specific demethylase 2A [K10276; EC 1.14.11.27]
RNF2 (717024): E3 ubiquitin-protein ligase RING2 isoform X1 [K10695; EC 2.3.2.27]
RING1 (718137): E3 ubiquitin-protein ligase RING1 [K10695; EC 2.3.2.27]
106995979: histone-binding protein RBBP4 [K10752]
697938: histone-binding protein RBBP4 [K10752]
RBBP4 (708710): histone-binding protein RBBP4 [K10752]
EZH2 (709075): histone-lysine N-methyltransferase EZH2 [K11430; EC 2.1.1.356]
CBX2 (717462): chromobox protein homolog 2 isoform X1 [K11451]
CBX4 (717683): E3 SUMO-protein ligase CBX4 [K11452; EC 2.3.2.-]
CBX6 (702133): chromobox protein homolog 6 isoform X1 [K11453]
CBX7 (703056): chromobox protein homolog 7 [K11454]
CBX8 (717514): chromobox protein homolog 8 isoform X2 [K11455]
PHC1 (722268): polyhomeotic-like protein 1 [K11456]
PHC2 (710201): polyhomeotic-like protein 2 isoform X2 [K11457]
PHC3 (696744): polyhomeotic-like protein 3 isoform X3 [K11458]
BMI1 (106992288): polycomb complex protein BMI-1 [K11459]
PCGF2 (694187): polycomb group RING finger protein 2 [K11460]
SCMH1 (695722): polycomb protein SCMH1 isoform X2 [K11461]
EED (703866): polycomb protein EED [K11462]
SUZ12 (717834): polycomb protein SUZ12 isoform X1 [K11463]
SCML1 (714239): sex comb on midleg-like protein 1 [K11464]
SCML2 (694404): sex comb on midleg-like protein 2 [K11465]
PHF1 (718337): PHD finger protein 1 [K11467]
YAF2 (699068): YY1-associated factor 2 [K11468]
RYBP (694390): RING1 and YY1-binding protein [K11469]
PCGF6 (714508): polycomb group RING finger protein 6 [K11470]
ASXL2 (695057): putative Polycomb group protein ASXL2 isoform X2 [K11471]
ASXL3 (707661): putative Polycomb group protein ASXL3 isoform X1 [K11471]
ASXL1 (711799): putative Polycomb group protein ASXL1 isoform X1 [K11471]
JARID2 (702291): protein Jumonji isoform X1 [K11478]
AURKB (721955): aurora kinase B isoform X1 [K11479; EC 2.7.11.1]
MTF2 (707104): metal-response element-binding transcription factor 2 isoform X2 [K11485]
PHF19 (704050): PHD finger protein 19 isoform X1 [K11486]
PCGF1 (715341): polycomb group RING finger protein 1 [K11487]
PCGF3 (697151): polycomb group RING finger protein 3 [K11488]
PCGF5 (697020): polycomb group RING finger protein 5 isoform X2 [K11489]
695847: chromobox protein homolog 3 [K11586]
CBX3 (706978): chromobox protein homolog 3 [K11586]
RBBP7 (713843): histone-binding protein RBBP7 [K11659]
DCAF7 (720299): DDB1- and CUL4-associated factor 7 [K11805]
USP7 (714625): ubiquitin carboxyl-terminal hydrolase 7 isoform X2 [K11838; EC 3.4.19.12]
USP45 (694340): ubiquitin carboxyl-terminal hydrolase 45 isoform X1 [K11844; EC 3.4.19.12]
USP16 (706403): ubiquitin carboxyl-terminal hydrolase 16 [K11844; EC 3.4.19.12]
TEX10 (714536): pre-rRNA-processing protein IPI1 [K14827]
WDR5B (714703): WD repeat-containing protein 5B [K14963]
WDR5 (722123): WD repeat-containing protein 5 isoform X1 [K14963]
HCFC1 (106995371): host cell factor 1 isoform X1 [K14966]
EZH1 (711173): histone-lysine N-methyltransferase EZH1 [K17451; EC 2.1.1.356]
AEBP2 (704080): zinc finger protein AEBP2 isoform X2 [K17452]
AUTS2 (701038): autism susceptibility gene 2 protein isoform X1 [K23214]
106995380: LOW QUALITY PROTEIN: BCL-6 corepressor-like [K23215]
BCOR (698644): BCL-6 corepressor isoform X1 [K23215]
MBD5 (721892): methyl-CpG-binding domain protein 5 [K23219]
MGA (706849): MAX gene-associated protein isoform X1 [K23399]
BCORL1 (702657): BCL-6 corepressor-like protein 1 isoform X1 [K26199]
FBRS (712741): probable fibrosin-1 isoform X1 [K26253]
FBRSL1 (696295): fibrosin-1-like protein isoform X1 [K26254]
EPOP (694517): uncharacterized protein C17orf96 homolog [K26259]
LCOR (705646): ligand-dependent corepressor isoform X4 [K26260]
SFMBT1 (694961): scm-like with four MBT domains protein 1 isoform X1 [K26269]
SFMBT2 (722587): scm-like with four MBT domains protein 2 [K26269]
MBD6 (711848): methyl-CpG-binding domain protein 6 isoform X1 [K26585]
